# RNA biosynthesis > organelle machinery > RNA polymerase activities > plastid-encoded RNA polymerase (PEP) complex > regulatory co-factor components > component TAC7

Organism: Aquilegia oxysepala
Source: MapMan bin assignment (PLAZA 5.0)

Genes assigned to this bin (1):
- Aqoxy5G04308

Identifier: 15.6.1.2.3.2
Parent bin: RNA biosynthesis > organelle machinery > RNA polymerase activities > plastid-encoded RNA polymerase (PEP) complex > regulatory co-factor components
